L-arginine degradation via AST pathway in Zobellella taiwanensis

Class: Amino-acid degradation. Proteins placed by automatic annotation (unreviewed entries).

Sub-pathway: L-glutamate and succinate from L-arginine
Step 2 of 5: N-succinylarginine dihydrolase (EC 3.5.3.23). Genes: astB (C7I36_15395, A0A2P7QHR9)
  N(2)-succinyl-L-arginine + 2 H2O + 2 H(+) = N(2)-succinyl-L-ornithine + 2 NH4(+) + CO2 [RHEA:19533]
Step 4 of 5: succinylglutamate-semialdehyde dehydrogenase (EC 1.2.1.71). Genes: astD (C7I36_06360, A0A2P7R4D1)
  N-succinyl-L-glutamate 5-semialdehyde + NAD(+) + H2O = N-succinyl-L-glutamate + NADH + 2 H(+) [RHEA:10812]
Step 5 of 5: succinylglutamate desuccinylase (EC 3.5.1.96). Genes: astE (C7I36_15335, A0A2P7QHU2)
  N-succinyl-L-glutamate + H2O = L-glutamate + succinate [RHEA:15169]
